One subsystem of EMBL GEMs Methyloprofundus sedimenti WF1, a genome-scale metabolic model of Methyloprofundus sedimenti WF1: 5 reactions and 2 genes.
The model file names no subsystems; reactions are grouped by the subsystem or pathway that their identifiers have in BiGG, VMH, KEGG or MetaCyc, so a group may be only a fragment of its pathway.

- Acetyl-CoA + Decanoyl CoA <-> 3-Oxododecanoyl-CoA + Coenzyme A in the cytosol. Acetyl CoA C acyltransferase  decanoyl CoA (EC 2.3.1.16), encoded by WP_080523068.1.
- Acetyl-CoA + Dodecanoyl CoA n C120CoA <-> 3-Oxotetradecanoyl-CoA + Coenzyme A in the cytosol. Acetyl CoA C acyltransferase  dodecanoyl CoA, encoded by WP_080523068.1.
- O2 + 2 2-Methylbutanoyl-CoA -> 2 H2O + 2 Trans-2-Methylbut-2-enoyl-CoA in the cytosol. Acyl CoA dehydrogenase  2 methylbutnoyl CoA (EC 1.3.99.2), no gene assigned.
- Nicotinamide adenine dinucleotide + Decanoyl CoA <-> Trans-Dec-2-enoyl-CoA + H+ + Nicotinamide adenine dinucleotide - reduced in the cytosol. Acyl CoA dehydrogenase  decanoyl CoA (EC 1.1.1, 1.3.99.3), encoded by WP_080523618.1.
- Nicotinamide adenine dinucleotide + Dodecanoyl CoA n C120CoA <-> H+ + Nicotinamide adenine dinucleotide - reduced + Trans Dodec 2 enoyl CoA in the cytosol. Acyl CoA dehydrogenase  dodecanoyl CoA, encoded by WP_080523618.1.

Subsystem: Lipids